KDO(2)-lipid A biosynthesis in Mixta gaviniae

Class: Glycolipid biosynthesis. Proteins placed by automatic annotation (unreviewed entries).

Sub-pathway: KDO(2)-lipid A from CMP-3-deoxy-D-manno-octulosonate and lipid IV(A)
Step 3 of 4: Kdo2-lipid IVA acyltransferase (EC 2.3.1.241). Genes: lpxL (C2E15_08120, A0A1X1DZC6)
  an alpha-Kdo-(2->4)-alpha-Kdo-(2->6)-lipid IVA + a fatty acyl-[ACP] = an alpha-Kdo-(2->4)-alpha-Kdo-(2->6)-(acyl)-lipid IVA + holo-[ACP] [RHEA:69396]
Step 4 of 4: acyl-Kdo2-lipid IVA acyltransferase (EC 2.3.1.243). Genes: msbB (C2E15_12205, A0A2L0IGR3)
  an alpha-Kdo-(2->4)-alpha-Kdo-(2->6)-(acyl)-lipid IVA + a fatty acyl-[ACP] = an alpha-Kdo-(2->4)-alpha-Kdo-(2->6)-lipid A + holo-[ACP] [RHEA:69400]

Not placed at a step:
Other members. Genes: acpP (C2E15_08320, A0A2L0IES4)
